Organism: Marinobacter adhaerens HP15. Proteins placed by automatic annotation (unreviewed entries).

Sub-pathway: (S)-tetrahydrodipicolinate from L-aspartate
Step 1 of 4: aspartate kinase (EC 2.7.2.4). Genes: HP15_1320 (E4PIK9)
  L-aspartate + ATP = 4-phospho-L-aspartate + ADP [RHEA:23776]
Step 2 of 4: aspartate-semialdehyde dehydrogenase (EC 1.2.1.11). Genes: asd (HP15_1831, E4PPA8)
  L-aspartate 4-semialdehyde + phosphate + NADP(+) = 4-phospho-L-aspartate + NADPH + H(+) [RHEA:24284]
Step 3 of 4: 4-hydroxy-tetrahydrodipicolinate synthase (EC 4.3.3.7). Genes: dapA (HP15_2027, E4PQS1)
  L-aspartate 4-semialdehyde + pyruvate = (2S,4S)-4-hydroxy-2,3,4,5-tetrahydrodipicolinate + H2O + H(+) [RHEA:34171]
Step 4 of 4: 4-hydroxy-tetrahydrodipicolinate reductase (EC 1.17.1.8). Genes: dapB (HP15_3079, E4PPH2)
  (S)-2,3,4,5-tetrahydrodipicolinate + NAD(+) + H2O = (2S,4S)-4-hydroxy-2,3,4,5-tetrahydrodipicolinate + NADH + H(+) [RHEA:35323]
  (S)-2,3,4,5-tetrahydrodipicolinate + NADP(+) + H2O = (2S,4S)-4-hydroxy-2,3,4,5-tetrahydrodipicolinate + NADPH + H(+) [RHEA:35331]

Sub-pathway: LL-2,6-diaminopimelate from (S)-tetrahydrodipicolinate (succinylase route)
Step 1 of 3: 2,3,4,5-tetrahydropyridine-2,6-dicarboxylate N-succinyltransferase (EC 2.3.1.117). Genes: dapD (HP15_1160, E4PGY8)
  (S)-2,3,4,5-tetrahydrodipicolinate + succinyl-CoA + H2O = (S)-2-succinylamino-6-oxoheptanedioate + CoA [RHEA:17325]
Step 3 of 3: succinyl-diaminopimelate desuccinylase (EC 3.5.1.18). Genes: dapE (HP15_1159, E4PGY7)
  N-succinyl-(2S,6S)-2,6-diaminopimelate + H2O = (2S,6S)-2,6-diaminopimelate + succinate [RHEA:22608]

Sub-pathway: DL-2,6-diaminopimelate from LL-2,6-diaminopimelate
Step 1 of 1: diaminopimelate epimerase (EC 5.1.1.7). Genes: dapF (HP15_248, E4PK81)
  (2S,6S)-2,6-diaminopimelate = meso-2,6-diaminopimelate [RHEA:15393]

Sub-pathway: L-lysine from DL-2,6-diaminopimelate
Step 1 of 1: diaminopimelate decarboxylase (EC 4.1.1.20). Genes: lysA (HP15_247, E4PK80)
  meso-2,6-diaminopimelate + H(+) = L-lysine + CO2 [RHEA:15101]

Pathway: L-lysine biosynthesis via DAP pathway (amino-acid biosynthesis) in Marinobacter adhaerens HP15.
